RNA biosynthesis > transcriptional regulation > NF-Y transcription factor complex > component NF-YB
Olea europaea, MapMan bin assignment (PLAZA 5.0)

Identifier: 15.5.49.2
Parent bin: RNA biosynthesis > transcriptional regulation > NF-Y transcription factor complex

Genes assigned to this bin (18):
Oeu014357.1, Oeu005957.1, Oeu051836.1, Oeu026068.1, Oeu020835.1, Oeu028381.1, Oeu041439.1, Oeu005485.1, Oeu051837.1, Oeu034509.1, Oeu048349.1, Oeu001121.1, Oeu050108.1, Oeu035144.1, Oeu029546.1, Oeu005961.1, Oeu009093.1, Oeu020844.1
